Tricarboxylic acid cycle in Paenibacillus protaetiae

Class: Carbohydrate metabolism. Proteins placed by automatic annotation (unreviewed entries).

Sub-pathway: (S)-malate from fumarate
Step 1 of 1: fumarate hydratase (EC 4.2.1.2). Genes: fumC (ET464_12595, A0A4V0YFB3)
  (S)-malate = fumarate + H2O [RHEA:12460]

Sub-pathway: oxaloacetate from (S)-malate (quinone route)
Step 1 of 1: malate dehydrogenase (quinone) (EC 1.1.5.4). Genes: mqo (ET464_15490, A0A4P6FAP5)
  (S)-malate + a quinone = a quinol + oxaloacetate [RHEA:46012]

Sub-pathway: isocitrate from oxaloacetate
Step 1 of 2: citrate synthase (unknown stereospecificity) (EC 2.3.3.16); citrate (Si)-synthase (EC 2.3.3.1). Genes: citZ (ET464_00655, A0A4P6EWZ8)
  oxaloacetate + acetyl-CoA + H2O = citrate + CoA + H(+) [RHEA:16845]
Step 2 of 2: aconitate hydratase (EC 4.2.1.3); 2-methylisocitrate dehydratase (EC 4.2.1.99). Genes: acnA (ET464_17825, A0A4P6EY14)
  citrate = D-threo-isocitrate [RHEA:10336]
  (2S,3R)-3-hydroxybutane-1,2,3-tricarboxylate = 2-methyl-cis-aconitate + H2O [RHEA:17941]

Sub-pathway: succinate from succinyl-CoA (ligase route)
Step 1 of 1: succinate--CoA ligase (ADP-forming) (EC 6.2.1.5); succinate--CoA ligase (GDP-forming) (EC 6.2.1.4). Genes: sucD (ET464_03515, A0A4P6EV97), sucC (ET464_03510, A0A4P6F5B6)
  succinate + ATP + CoA = succinyl-CoA + ADP + phosphate [RHEA:17661]
  GTP + succinate + CoA = succinyl-CoA + GDP + phosphate [RHEA:22120]
